Organism: Triticum aestivum
Source: MapMan bin assignment (PLAZA 5.0)

Small GTPase (11):
LOC100192135, LOC123060956, LOC123061174, LOC123069554, LOC123069742, LOC123078042, LOC123078217, LOC123102579, LOC123160161, LOC123167585, TraesCS5D03G0239100

Guanyl-nucleotide exchange factor (6):
LOC123086118 LOC123092167 LOC123097235 LOC123149106 LOC123161425 LOC123168031

Sar1-GTPase-regulating (6):
- LOC123088558 (protein transport protein SEC16A homolog)
- LOC123131645 (protein transport protein SEC16A homolog)
- LOC123135433 (protein transport protein SEC16A homolog)
- LOC123143022 (protein transport protein SEC16A homolog)
- LOC123150363 (protein transport protein SEC16A homolog)
- LOC123166081 (protein transport protein SEC16B homolog)

MapMan bin: Vesicle trafficking > ER export trafficking > Coat protein II (COPII) coatomer machinery > coat protein recruiting
Identifier: 22.1.1.2
Parent bin: Vesicle trafficking > ER export trafficking > Coat protein II (COPII) coatomer machinery
Child terms with annotated genes: Vesicle trafficking > ER export trafficking > Coat protein II (COPII) coatomer machinery > coat protein recruiting > small GTPase (Sar1) (11); Vesicle trafficking > ER export trafficking > Coat protein II (COPII) coatomer machinery > coat protein recruiting > guanyl-nucleotide exchange factor (Sec12) (6); Vesicle trafficking > ER export trafficking > Coat protein II (COPII) coatomer machinery > coat protein recruiting > Sar1-GTPase-regulating protein (Sec16) (6)
